Bacterial chemotaxis - Candidatus Midichloria mitochondrii
KEGG pathway mmn02030
Organism: Candidatus Midichloria mitochondrii (Prokaryotes > Bacteria > Alphaproteobacteria > Midichloria)
The steps and any description are KEGG's general ones. This genome's genes are matched to them by orthology.
Class: Cellular Processes > Cell motility

Interactions and regulation (reference wiring, genes placed by orthology)
  Key: -> activation, -| inhibition, => induced expression, =| repressed expression, --- binding, -+- dissociation, ..> indirect effect, -/- lost interaction, ... state change.
  the complex of fliN + fliM + fliG ..> the complex of motA + motB

Genes
  fliG (midi_00407): flagellar motor switch protein FliG [K02410]
  fliM (midi_00742): flagellar motor switch protein FliM [K02416]
  fliN (midi_00409): flagellar motor switch protein FliN [K02417]
  motA (midi_00465): flagellar motor protein MotA duplicate [K02556]
  motA (midi_00970): flagellar motor protein MotA [K02556]
  motB (midi_00969): flagellar motor protein MotB [K02557]
